Haecon_GEMv08 (haecon-GEM): Fatty acid activation (endoplasmic reticular)
Organism: Haemonchus contortus
55 reactions and 2 genes.

reaction | equation | compartment | EC | gene rule | PMID
MAR02942 | ATP + CoA + lauric acid → AMP + lauroyl-CoA + PPi | endoplasmic reticulum | - | V3C99_008910 or V3C99_019229 | -
MAR02943 | ATP + CoA + tridecylic acid → AMP + PPi + tridecanoyl-CoA | endoplasmic reticulum | - | V3C99_008910 or V3C99_019229 | -
MAR02944 | ATP + CoA + myristic acid → AMP + myristoyl-CoA + PPi | endoplasmic reticulum | - | V3C99_008910 or V3C99_019229 | -
MAR02945 | ATP + CoA + physeteric acid → 5-tetradecenoyl-CoA + AMP + PPi | endoplasmic reticulum | - | V3C99_008910 or V3C99_019229 | -
MAR02946 | (9E)-tetradecenoic acid + ATP + CoA → (9E)-tetradecenoyl-CoA + AMP + PPi | endoplasmic reticulum | - | V3C99_008910 or V3C99_019229 | -
MAR02947 | (7Z)-tetradecenoic acid + ATP + CoA → (7Z)-tetradecenoyl-CoA + AMP + PPi | endoplasmic reticulum | - | V3C99_008910 or V3C99_019229 | -
MAR02948 | ATP + CoA + pentadecylic acid → AMP + pentadecanoyl-CoA + PPi | endoplasmic reticulum | - | V3C99_008910 or V3C99_019229 | -
MAR02949: Palmitate:CoA ligase (AMP-forming) | ATP + CoA + palmitate → AMP + palmitoyl-CoA + PPi | endoplasmic reticulum | - | V3C99_008910 or V3C99_019229 | 8584017, 10548543, 17379924, 17681178
MAR02951 | 7-palmitoleic acid + ATP + CoA → 7-hexadecenoyl-CoA + AMP + PPi | endoplasmic reticulum | - | V3C99_008910 or V3C99_019229 | -
MAR02952 | ATP + CoA + palmitolate → AMP + palmitoleoyl-CoA + PPi | endoplasmic reticulum | - | V3C99_008910 or V3C99_019229 | 8584017, 9784915, 10479480
MAR02954 | ATP + CoA + margaric acid → AMP + heptadecanoyl-CoA + PPi | endoplasmic reticulum | - | V3C99_008910 or V3C99_019229 | -
MAR02955 | (10Z)-heptadecenoic acid + ATP + CoA → (10Z)-heptadecenoyl-CoA + AMP + PPi | endoplasmic reticulum | - | V3C99_008910 or V3C99_019229 | -
MAR02956 | 9-heptadecylenic acid + ATP + CoA → 9-heptadecenoyl-CoA + AMP + PPi | endoplasmic reticulum | - | V3C99_008910 or V3C99_019229 | -
MAR02957 | ATP + CoA + stearate → AMP + PPi + stearoyl-CoA | endoplasmic reticulum | - | V3C99_008910 or V3C99_019229 | 8584017
MAR02959 | ATP + CoA + oleate → AMP + oleoyl-CoA + PPi | endoplasmic reticulum | - | V3C99_008910 or V3C99_019229 | 8584017
MAR02961 | ATP + CoA + elaidate → (9E)-octadecenoyl-CoA + AMP + PPi | endoplasmic reticulum | - | V3C99_008910 or V3C99_019229 | -
MAR02962 | (13Z)-octadecenoic acid + ATP + CoA → (13Z)-octadecenoyl-CoA + AMP + PPi | endoplasmic reticulum | - | V3C99_008910 or V3C99_019229 | -
MAR02963 | ATP + cis-vaccenic acid + CoA → AMP + cis-vaccenoyl-CoA + PPi | endoplasmic reticulum | - | V3C99_008910 or V3C99_019229 | -
MAR02964 | (6Z,9Z)-octadecadienoic acid + ATP + CoA → (6Z,9Z)-octadecadienoyl-CoA + AMP + PPi | endoplasmic reticulum | - | V3C99_008910 or V3C99_019229 | -
MAR02965 | ATP + CoA + nonadecylic acid → AMP + nonadecanoyl-CoA + PPi | endoplasmic reticulum | - | V3C99_008910 or V3C99_019229 | -
MAR02966 | ATP + CoA + eicosanoate → AMP + eicosanoyl-CoA + PPi | endoplasmic reticulum | - | V3C99_008910 or V3C99_019229 | -
MAR02967 | ATP + cis-gondoic acid + CoA → (11Z)-eicosenoyl-CoA + AMP + PPi | endoplasmic reticulum | - | V3C99_008910 or V3C99_019229 | -
MAR02968 | (13Z)-eicosenoic acid + ATP + CoA → (13Z)-eicosenoyl-CoA + AMP + PPi | endoplasmic reticulum | - | V3C99_008910 or V3C99_019229 | -
MAR02969 | 9-eicosenoic acid + ATP + CoA → 9-eicosenoyl-CoA + AMP + PPi | endoplasmic reticulum | - | V3C99_008910 or V3C99_019229 | -
MAR02970 | 8,11-eicosadienoic acid + ATP + CoA → (8Z,11Z)-eicosadienoyl-CoA + AMP + PPi | endoplasmic reticulum | - | V3C99_008910 or V3C99_019229 | -
MAR02971 | ATP + CoA + mead acid → (5Z,8Z,11Z)-eicosatrienoyl-CoA + AMP + PPi | endoplasmic reticulum | - | V3C99_008910 or V3C99_019229 | -
MAR02972 | ATP + CoA + heneicosanoic acid → AMP + heneicosanoyl-CoA + PPi | endoplasmic reticulum | - | V3C99_008910 or V3C99_019229 | -
MAR02973 | ATP + behenic acid + CoA → AMP + docosanoyl-CoA + PPi | endoplasmic reticulum | - | V3C99_008910 or V3C99_019229 | -
MAR02974 | ATP + cis-erucic acid + CoA → (13Z)-docosenoyl-CoA + AMP + PPi | endoplasmic reticulum | - | V3C99_008910 or V3C99_019229 | -
MAR02975 | ATP + cis-cetoleic acid + CoA → (11Z)-docosenoyl-CoA + AMP + PPi | endoplasmic reticulum | - | V3C99_008910 or V3C99_019229 | -
MAR02976 | ATP + CoA + tricosanoic acid → AMP + PPi + tricosanoyl-CoA | endoplasmic reticulum | - | V3C99_008910 or V3C99_019229 | -
MAR02977 | ATP + CoA + lignocerate → AMP + PPi + tetracosanoyl-CoA | endoplasmic reticulum | - | V3C99_008910 or V3C99_019229 | -
MAR02978 | ATP + CoA + nervonic acid → (15Z)-tetracosenoyl-CoA + AMP + PPi | endoplasmic reticulum | - | V3C99_008910 or V3C99_019229 | -
MAR02979 | ATP + cerotic acid + CoA → AMP + hexacosanoyl-CoA + PPi | endoplasmic reticulum | - | V3C99_008910 or V3C99_019229 | -
MAR02980 | ATP + CoA + ximenic acid → AMP + hexacosenoyl-CoA + PPi | endoplasmic reticulum | - | V3C99_008910 or V3C99_019229 | -
MAR02981 | ATP + CoA + linolenate → AMP + linolenoyl-CoA + PPi | endoplasmic reticulum | - | V3C99_008910 or V3C99_019229 | -
MAR02982 | ATP + CoA + stearidonic acid → (6Z,9Z,12Z,15Z)-octadecatetraenoyl-CoA + AMP + PPi | endoplasmic reticulum | - | V3C99_008910 or V3C99_019229 | -
MAR02983 | ATP + CoA + omega-3-arachidonic acid → (8Z,11Z,14Z,17Z)-eicosatetraenoyl-CoA + AMP + PPi | endoplasmic reticulum | - | V3C99_008910 or V3C99_019229 | -
MAR02984 | ATP + CoA + EPA → (5Z,8Z,11Z,14Z,17Z)-eicosapentaenoyl-CoA + AMP + PPi | endoplasmic reticulum | - | V3C99_008910 or V3C99_019229 | 10479480, 9784915
MAR02985 | ATP + CoA + DPA → (7Z,10Z,13Z,16Z,19Z)-docosapentaenoyl-CoA + AMP + PPi | endoplasmic reticulum | - | V3C99_008910 or V3C99_019229 | -
MAR02986 | (9Z,12Z,15Z,18Z,21Z)-TPA + ATP + CoA → (9Z,12Z,15Z,18Z,21Z)-tetracosapentaenoyl-CoA + AMP + PPi | endoplasmic reticulum | - | V3C99_008910 or V3C99_019229 | -
MAR02987 | (6Z,9Z,12Z,15Z,18Z,21Z)-THA + ATP + CoA → (6Z,9Z,12Z,15Z,18Z,21Z)-tetracosahexaenoyl-CoA + AMP + PPi | endoplasmic reticulum | - | V3C99_008910 or V3C99_019229 | 9784915
MAR02988 | ATP + CoA + DHA → (4Z,7Z,10Z,13Z,16Z,19Z)-docosahexaenoyl-CoA + AMP + PPi | endoplasmic reticulum | - | V3C99_008910 or V3C99_019229 | -
MAR02989 | (11Z,14Z,17Z)-eicosatrienoic acid + ATP + CoA → (11Z,14Z,17Z)-eicosatrienoyl-CoA + AMP + PPi | endoplasmic reticulum | - | V3C99_008910 or V3C99_019229 | -
MAR02990 | 13,16,19-docosatrienoic acid + ATP + CoA → 13,16,19-docosatrienoyl-CoA + AMP + PPi | endoplasmic reticulum | - | V3C99_008910 or V3C99_019229 | -
MAR02991 | ATP + CoA + linoleate → AMP + linoleoyl-CoA + PPi | endoplasmic reticulum | - | V3C99_008910 or V3C99_019229 | 8584017
MAR02992 | ATP + CoA + gamma-linolenate → AMP + gamma-linolenoyl-CoA + PPi | endoplasmic reticulum | - | V3C99_008910 or V3C99_019229 | 8584017
MAR02994 | ATP + CoA + dihomo-gamma-linolenate → AMP + dihomo-gamma-linolenoyl-CoA + PPi | endoplasmic reticulum | - | V3C99_008910 or V3C99_019229 | -
MAR02996: Arachidonate:CoA ligase (AMP-forming) | arachidonate + ATP + CoA → AMP + arachidonyl-CoA + PPi | endoplasmic reticulum | - | V3C99_008910 or V3C99_019229 | 8584017, 12525535, 11889465
MAR02998 | adrenic acid + ATP + CoA → (7Z,10Z,13Z,16Z)-docosatetraenoyl-CoA + AMP + PPi | endoplasmic reticulum | - | V3C99_008910 or V3C99_019229 | -
MAR02999 | (9Z,12Z,15Z,18Z)-TTA + ATP + CoA → (9Z,12Z,15Z,18Z)-tetracosatetraenoyl-CoA + AMP + PPi | endoplasmic reticulum | - | V3C99_008910 or V3C99_019229 | -
MAR03000 | (6Z,9Z,12Z,15Z,18Z)-TPA + ATP + CoA → (6Z,9Z,12Z,15Z,18Z)-tetracosapentaenoyl-CoA + AMP + PPi | endoplasmic reticulum | - | V3C99_008910 or V3C99_019229 | 10479480, 9784915
MAR03001 | (4Z,7Z,10Z,13Z,16Z)-DPA + ATP + CoA → (4Z,7Z,10Z,13Z,16Z)-docosapentaenoyl-CoA + AMP + PPi | endoplasmic reticulum | - | V3C99_008910 or V3C99_019229 | -
MAR03002 | (11Z,14Z)-eicosadienoic acid + ATP + CoA → (11Z,14Z)-eicosadienoyl-CoA + AMP + PPi | endoplasmic reticulum | - | V3C99_008910 or V3C99_019229 | -
MAR03003 | (13Z,16Z)-docosadienoic acid + ATP + CoA → (13Z,16Z)-docosadienoyl-CoA + AMP + PPi | endoplasmic reticulum | - | V3C99_008910 or V3C99_019229 | -